Lipoprotein biosynthesis (signal peptide cleavage) in Deefgea piscis

Class: Protein modification. Proteins placed by automatic annotation (unreviewed entries).

Other members. Genes: lspA (HQN60_13480, A0A6M8SSF3)
